Carbohydrate-active enzymes of one genome, by CAZy family (locus or protein name [GenBank protein]).
Glycoside Hydrolases (GH) in 59 proteins; GlycosylTransferases (GT) in 55 proteins; Polysaccharide Lyases (PL) in 1 proteins; Carbohydrate Esterases (CE) in 3 proteins; Carbohydrate-Binding Modules (CBM) in 7 proteins

GH1 (6): PAJ_p0066 (AscB) [BAK13933.1]; PAJ_0906 (BglB) [BAK10986.1]; PAJ_3223 (BglA) [BAK13303.1]; PAJ_0261 (YckE) [BAK10341.1]; PAJ_0783 (AscF) [BAK10863.1]; PAJ_2413 (BglA) [BAK12493.1]
GH2 (1): PAJ_3490 (LacZ) [BAK13569.1]
GH3 (3): PAJ_0843 (NagZ) [BAK10923.1]; PAJ_0567 (BglX) [BAK10647.1]; PAJ_1285 (BglX) [BAK11365.1]
GH4 (2): PAJ_1492 (AglB) [BAK11572.1]; PAJ_2459 (MelA) [BAK12539.1]
GH8 (1): PAJ_3292 (CelY) [BAK13372.1]
GH10 (1): PAJ_3530 (CeX) [BAK13609.1]
GH13 (3): PAJ_1096 (TreY) [BAK11176.1]; PAJ_1601 (AmyA) [BAK11681.1]; PAJ_2910 (YcjM) [BAK12990.1]
GH15 (2): PAJ_0560 [BAK10640.1]; PAJ_p0267 (CgA) [BAK14134.1]
GH20 (1): PAJ_3623 (NahA) [BAK13702.1]
GH23 (4): PAJ_2463 (MltC) [BAK12543.1]; PAJ_0886 (MltE) [BAK10966.1]; PAJ_2174 (YfhD) [BAK12254.1]; PAJ_3782 (SlT) [BAK13861.1]
GH23+CBM50+CBM50 (1): PAJ_0172 (MltD) [BAK10252.1]
GH24 (2): PAJ_0230 [BAK10310.1]; PAJ_2653 (Nucd3) [BAK12733.1]
GH28 (2): PAJ_3483 (PgL) [BAK13562.1]; PAJ_0419 (fragment) [BAK10499.1]
GH31 (2): PAJ_2555 (YicI) [BAK12635.1]; PAJ_2722 (YihQ) [BAK12802.1]
GH32 (1): PAJ_3494 (ScrB) [BAK13573.1]
GH33 (1): PAJ_p0030 [BAK13897.1]
GH37 (2): PAJ_2475 (TreF) [BAK12555.1]; PAJ_0894 (TreA) [BAK10974.1]
GH38 (1): PAJ_1642 (fragment) [BAK11722.1]
GH43 (1): PAJ_0087 [BAK10167.1]
GH51 (1): PAJ_1887 (AbfA) [BAK11967.1]
GH73 (2): PAJ_0818 (FlgJ) [BAK10898.1]; PAJ_1649 (fragment) [BAK11729.1]
GH77 (2): PAJ_1245 (MalQ) [BAK11325.1]; PAJ_2915 (MalQ) [BAK12995.1]
GH102 (1): PAJ_2377 (MltA) [BAK12457.1]
GH103 (1): PAJ_2313 (MltB) [BAK12393.1]
GH105 (1): PAJ_3721 (YteR) [BAK13800.1]
GH113 (1): PAJ_1257 [BAK11337.1]
GH127 (1): PAJ_2099 [BAK12179.1]
GH140 (1): PAJ_0403 [BAK10483.1]
GH186 (3): PAJ_0786 (MdoG) [BAK10866.1]; PAJ_1909 (MdoD) [BAK11989.1]; PAJ_2705 (Opgd2) [BAK12785.1]
GHnc (2): PAJ_p0265 [BAK14132.1]; PAJ_p0143 [BAK14010.1]
GT1 (2): PAJ_p0125 (CrtX) [BAK13992.1]; PAJ_0101 (RhlB) [BAK10181.1]
GT2 (17): PAJ_3117 (KdtX) [BAK13197.1]; PAJ_1593 [BAK11673.1]; PAJ_p0006 (ArnC) [BAK13874.1]; PAJ_3699 (YcdQ) [BAK13778.1]; PAJ_0787 (MdoH) [BAK10867.1]; PAJ_3538 (FcbD) [BAK13617.1]; PAJ_3289 (BcsA) [BAK13369.1]; PAJ_0386 (YfdH) [BAK10466.1]; PAJ_1794 (WcaA) [BAK11874.1]; PAJ_3540 (YibD) [BAK13619.1]; PAJ_0702 (YibD) [BAK10782.1]; PAJ_1784 [BAK11864.1]; PAJ_1795 (AmsB) [BAK11875.1]; PAJ_3109 (YibD) [BAK13189.1]; PAJ_3113 (fragment) [BAK13193.1]; PAJ_1592 [BAK11672.1]; PAJ_2210 (fragment) [BAK12290.1]
GT4 (6): PAJ_3115 (RfaG) [BAK13195.1]; PAJ_1793 (AmsD) [BAK11873.1]; PAJ_1790 (AmsK) [BAK11870.1]; PAJ_3107 (WcaL) [BAK13187.1]; PAJ_3111 (RfaB) [BAK13191.1]; PAJ_1291 [BAK11371.1]
GT5 (1): PAJ_2922 (GlgA) [BAK13002.1]
GT8 (1): PAJ_1731 [BAK11811.1]
GT9 (5): PAJ_3105 (RfaF) [BAK13185.1]; PAJ_3106 (RfaC) [BAK13186.1]; PAJ_3112 (RfaF) [BAK13192.1]; PAJ_3114 (RfaQ) [BAK13194.1]; PAJ_0864 (fragment) [BAK10944.1]
GT19 (1): PAJ_0152 (LpxB) [BAK10232.1]
GT20 (2): PAJ_1548 (OtsA) [BAK11628.1]; PAJ_0978 (OtsA) [BAK11058.1]
GT26 (1): PAJ_3318 (WecG) [BAK13398.1]
GT28 (1): PAJ_0066 (MurG) [BAK10146.1]
GT30 (1): PAJ_3116 (KdtA) [BAK13196.1]
GT35 (3): PAJ_2916 (MalP) [BAK12996.1]; PAJ_2921 (GlgP) [BAK13001.1]; PAJ_1246 (MalP) [BAK11326.1]
GT51 (4): PAJ_0122 (MrcB) [BAK10202.1]; PAJ_3568 (MtgA) [BAK13647.1]; PAJ_2898 (MrcA) [BAK12978.1]; PAJ_2150 (fragment) [BAK12230.1]
GT56 (1): PAJ_3316 (WecF) [BAK13396.1]
GT81 (1): PAJ_1624 [BAK11704.1]
GT83 (1): PAJ_p0003 (ArnT) [BAK13871.1]
GT84+GH189+GH94 (1): PAJ_p0278 (NdvB) [BAK14145.1]
GT112 (1): PAJ_0950 (TibC) [BAK11030.1]
GT119 (2): PAJ_0444 (MrdB) [BAK10524.1]; PAJ_0065 (FtsW) [BAK10145.1]
GT120 (1): PAJ_3317 (WzyE) [BAK13397.1]
GT121 (1): PAJ_3108 (RfaL) [BAK13188.1]
GT122 (1): PAJ_1796 (AmsC) [BAK11876.1]
PL38 (1): PAJ_0133 [BAK10213.1]
CE4 (1): PAJ_0181 [BAK10261.1]
CE9 (1): PAJ_0467 (NagA) [BAK10547.1]
CE11 (1): PAJ_0073 (LpxC) [BAK10153.1]
CBM48+GH13 (4): PAJ_1097 (TreZ) [BAK11177.1]; PAJ_1095 (GlgX) [BAK11175.1]; PAJ_2924 (GlgX) [BAK13004.1]; PAJ_2925 (GlgB) [BAK13005.1]
CBM50 (1): PAJ_2318 (NlpD) [BAK12398.1]
CBM50+CBM50 (1): PAJ_2767 (AmiB) [BAK12847.1]

Together, these records describe Pantoea ananatis AJ13355.